Pyridoxine 5'-phosphate biosynthesis in Delftia lacustris

Class: Cofactor biosynthesis. Proteins placed by automatic annotation (unreviewed entries).

Sub-pathway: pyridoxine 5'-phosphate from D-erythrose 4-phosphate
Step 3 of 5: phosphoserine transaminase (EC 2.6.1.52). Genes: serC (I6G47_00640, A0A7T2YU53)
  O-phospho-L-serine + 2-oxoglutarate = 3-phosphooxypyruvate + L-glutamate [RHEA:14329]
  4-(phosphooxy)-L-threonine + 2-oxoglutarate = (R)-3-hydroxy-2-oxo-4-phosphooxybutanoate + L-glutamate [RHEA:16573]
Step 5 of 5: pyridoxine 5'-phosphate synthase (EC 2.6.99.2). Genes: pdxJ (I6G47_29730, A0A1H3GQ23)
  3-amino-2-oxopropyl phosphate + 1-deoxy-D-xylulose 5-phosphate = pyridoxine 5'-phosphate + phosphate + 2 H2O + H(+) [RHEA:15265]
